Organism: Penicillium nordicum. Proteins placed by automatic annotation (unreviewed entries).

Member: 2-(3-amino-3-carboxypropyl)histidine synthase (EC 2.5.1.108). Genes: ACN38_g7810 (A0A0M8P6D3)
  L-histidyl-[translation elongation factor 2] + S-adenosyl-L-methionine = 2-[(3S)-amino-3-carboxypropyl]-L-histidyl-[translation elongation factor 2] + S-methyl-5'-thioadenosine + H(+) [RHEA:36783]
Member: diphthine methyl ester synthase (EC 2.1.1.314). Genes: ACN38_g7930 (A0A0M9WDX1)
  2-[(3S)-amino-3-carboxypropyl]-L-histidyl-[translation elongation factor 2] + 4 S-adenosyl-L-methionine = diphthine methyl ester-[translation elongation factor 2] + 4 S-adenosyl-L-homocysteine + 3 H(+) [RHEA:42652]
Member. Genes: ACN38_g3587 (A0A0M9WHW4)
  [3Fe-4S](1+)-[protein] + Fe(2+)-[Dph3] = [3Fe-4S](0)-[protein] + Fe(3+)-[Dph3] [RHEA:71235]
  2 [3Fe-4S](0)-[protein] + 2 Fe(2+)-[Dph3] + NADH = 2 [4Fe-4S](1+)-[protein] + 2 [Dph3] + NAD(+) + H(+) [RHEA:71239]
Other members. Genes: ACN38_g7037 (A0A0M8P7P6), ACN38_g10646 (A0A0N0RXS4)

Pathway: peptidyl-diphthamide biosynthesis (protein modification) in Penicillium nordicum.
